A KEGG organism pathway
Organism: Acidiphilium cryptum (Prokaryotes > Bacteria > Alphaproteobacteria > Acidiphilium)
The steps and any description are KEGG's general ones. This genome's genes are matched to them by orthology.

[Reactions]
* Bromoxynil => 3,5-Dibromo-4-hydroxybenzamide. Bromoxynil + H2O <=> 3,5-Dibromo-4-hydroxybenzamide (R07780, EC 4.2.1.84). Catalysed by nitrile hydratase subunit alpha: Acry_1077; nitrile hydratase subunit beta: Acry_1078.
* 5-Fluoromuconolactone => 2-Maleylacetate. 5-Fluoromuconolactone + H2O <=> 2-Maleylacetate + Hydrofluoric acid (R08120, EC 3.1.1.45). Catalysed by carboxymethylenebutenolidase: Acry_2716, Acry_0900, Acry_2181.
* 4-Fluoromuconolactone => 2-Maleylacetate. 4-Fluoromuconolactone + H2O <=> 2-Maleylacetate + Hydrofluoric acid (R08121, EC 3.1.1.45). Catalysed by carboxymethylenebutenolidase: Acry_2716, Acry_0900, Acry_2181.

The pathway described above: Fluorobenzoate degradation - Acidiphilium cryptum
KEGG pathway acr00364
Class: Metabolism > Xenobiotics biodegradation and metabolism
